Protein modification > phosphorylation > TKL protein kinase superfamily > protein kinase (LRR-III)
Cardamine hirsuta, MapMan bin assignment (PLAZA 5.0)

Identifier: 18.4.1.3
Parent bin: Protein modification > phosphorylation > TKL protein kinase superfamily

Genes assigned to this bin (43):
- CARHR011070
- CARHR026170
- CARHR038110
- CARHR040660
- CARHR046720
- CARHR058940
- CARHR060090
- CARHR061190
- CARHR065400
- CARHR076900
- CARHR082980
- CARHR093190
- CARHR095780
- CARHR103940
- CARHR105670
- CARHR118880
- CARHR119390
- CARHR125590
- CARHR130860
- CARHR137330
- CARHR143740
- CARHR152390
- CARHR159590
- CARHR161370
- CARHR168150
- CARHR180950
- CARHR189490
- CARHR192120
- CARHR196630
- CARHR203290
- CARHR208100
- CARHR217410
- CARHR227500
- CARHR231130
- CARHR239140
- CARHR242570
- CARHR245640
- CARHR266360
- CARHR272110
- CARHR275340
- CARHR280340
- CARHR280430
- CARHR292940
